Organism: Fulvivirga imtechensis AK7. Proteins placed by automatic annotation (unreviewed entries).

Member: pyruvate, water dikinase (EC 2.7.9.2). Genes: C900_02140 (L8JSE9)
  pyruvate + ATP + H2O = phosphoenolpyruvate + AMP + phosphate + 2 H(+) [RHEA:11364]
Member: glucose-6-phosphate isomerase (EC 5.3.1.9). Genes: pgi (C900_03389, L8JPC1)
  alpha-D-glucose 6-phosphate = beta-D-fructose 6-phosphate [RHEA:11816]
Member: triose-phosphate isomerase (EC 5.3.1.1). Genes: tpiA (C900_04536, L8JNT6)
  D-glyceraldehyde 3-phosphate = dihydroxyacetone phosphate [RHEA:18585]
Member: phosphoenolpyruvate carboxykinase (ATP) (EC 4.1.1.49). Genes: pckA (C900_05130, L8JKN5)
  oxaloacetate + ATP = phosphoenolpyruvate + ADP + CO2 [RHEA:18617]

Pathway: gluconeogenesis (carbohydrate biosynthesis) in Fulvivirga imtechensis AK7.
